Fatty acid biosynthesis in Xenorhabdus kozodoii

Class: Lipid metabolism. Proteins placed by automatic annotation (unreviewed entries).

Member: enoyl-[acyl-carrier-protein] reductase (NADH) (EC 1.3.1.9). Genes: Xkoz_02428 (A0A2D0L9X7)
  a 2,3-saturated acyl-[ACP] + NAD(+) = a (2E)-enoyl-[ACP] + NADH + H(+) [RHEA:10240]
Member: beta-ketoacyl-[acyl-carrier-protein] synthase III (EC 2.3.1.180). Genes: fabH (Xkoz_00176, A0A2D0LHS8)
  malonyl-[ACP] + acetyl-CoA + H(+) = 3-oxobutanoyl-[ACP] + CO2 + CoA [RHEA:12080]
Member: 3-hydroxyacyl-[acyl-carrier-protein] dehydratase (EC 4.2.1.59); trans-2-decenoyl-[acyl-carrier-protein] isomerase (EC 5.3.3.14). Genes: fabA (Xkoz_03177, A0A2D0L3B3)
  a (3R)-hydroxyacyl-[ACP] = a (2E)-enoyl-[ACP] + H2O [RHEA:13097]
  (3R)-hydroxydecanoyl-[ACP] = (2E)-decenoyl-[ACP] + H2O [RHEA:41860]
  (2E)-decenoyl-[ACP] = (3Z)-decenoyl-[ACP] [RHEA:23568]
Member: 3-oxoacyl-[acyl-carrier-protein] reductase (EC 1.1.1.100). Genes: Xkoz_00178 (A0A2D0LHN9)
  a (3R)-hydroxyacyl-[ACP] + NADP(+) = a 3-oxoacyl-[ACP] + NADPH + H(+) [RHEA:17397]
Member: beta-ketoacyl-[acyl-carrier-protein] synthase I (EC 2.3.1.41). Genes: Xkoz_00028 (A0A2D0L2V8)
  a fatty acyl-[ACP] + malonyl-[ACP] + H(+) = a 3-oxoacyl-[ACP] + holo-[ACP] + CO2 [RHEA:22836]
  (3Z)-decenoyl-[ACP] + malonyl-[ACP] + H(+) = 3-oxo-(5Z)-dodecenoyl-[ACP] + holo-[ACP] + CO2 [RHEA:54940]
Member: beta-ketoacyl-[acyl-carrier-protein] synthase I (EC 2.3.1.41); beta-ketoacyl-[acyl-carrier-protein] synthase II (EC 2.3.1.179). Genes: Xkoz_01313 (A0A2D0LEH1), Xkoz_00180 (A0A2D0LIY8)
  a fatty acyl-[ACP] + malonyl-[ACP] + H(+) = a 3-oxoacyl-[ACP] + holo-[ACP] + CO2 [RHEA:22836]
  (9Z)-hexadecenoyl-[ACP] + malonyl-[ACP] + H(+) = 3-oxo-(11Z)-octadecenoyl-[ACP] + holo-[ACP] + CO2 [RHEA:55040]
Member: [acyl-carrier-protein] S-malonyltransferase (EC 2.3.1.39). Genes: Xkoz_00177 (A0A2D0LHH3)
  holo-[ACP] + malonyl-CoA = malonyl-[ACP] + CoA [RHEA:41792]
Other members. Genes: acpP (Xkoz_03296, A0A2D0L2B4), Xkoz_02733 (A0A2D0L6N2), Xkoz_02730 (A0A2D0L6V8), Xkoz_02804 (A0A2D0L7L1), Xkoz_00813 (A0A2D0LFU4), Xkoz_00819 (A0A2D0LG22), Xkoz_00817 (A0A2D0LG24), acpP (Xkoz_00179, A0A2D0LHI0)
